# MDK
Organism: Pan troglodytes

Receptors in cell-cell communication lists:
ALK: listed by ConnectomeDB2025; inferred from the human pair; PMID 12122009
ITGA4: listed by ConnectomeDB2025; inferred from the human pair; PMID 15466886
ITGA6: listed by ConnectomeDB2025; inferred from the human pair; PMID 15466886
ITGB1: listed by ConnectomeDB2025; inferred from the human pair; PMID 15466886
LRP1: listed by ConnectomeDB2025; inferred from the human pair; PMID 10772929
NOTCH2: listed by ConnectomeDB2025; inferred from the human pair; PMID 18469519
PTPRZ1: listed by ConnectomeDB2025; inferred from the human pair; PMID 10212223
RNF167: listed by ConnectomeDB2025; inferred from the human pair; PMID 36178190
SDC1: listed by ConnectomeDB2025; inferred from the human pair; PMID 15226297, 9089390
SDC3: listed by ConnectomeDB2025; inferred from the human pair; PMID 9089390
SDC4: listed by ConnectomeDB2025; inferred from the human pair; PMID 15226297, 8621465
TSPAN1: listed by ConnectomeDB2025; inferred from the human pair; PMID 18851943